Regulon: Jcr4S06887.40 targets (part 1 of 2)
Species: Jatropha curcas
Database: PlantRegMap
Method: promoter scan with the factor's binding motif, no further support

Genes with the motif in their promoter (2497):
Jcr4S00001.60, Jcr4S00002.200, Jcr4S00003.200, Jcr4S00003.210, Jcr4S00003.340, Jcr4S00003.90, Jcr4S00004.260, Jcr4S00004.460, Jcr4S00005.210, Jcr4S00005.260, Jcr4S00005.280, Jcr4S00005.40, Jcr4S00008.130, Jcr4S00008.180, Jcr4S00011.220, Jcr4S00013.150, Jcr4S00014.10, Jcr4S00017.190, Jcr4S00017.230, Jcr4S00019.20, Jcr4S00021.140, Jcr4S00021.40, Jcr4S00025.140, Jcr4S00025.220, Jcr4S00025.270,
Jcr4S00025.90, Jcr4S00028.30, Jcr4S00028.80, Jcr4S00030.110, Jcr4S00030.120, Jcr4S00030.300, Jcr4S00031.130, Jcr4S00031.230, Jcr4S00031.30, Jcr4S00031.70, Jcr4S00032.50, Jcr4S00033.70, Jcr4S00034.220, Jcr4S00035.110, Jcr4S00036.20, Jcr4S00037.100, Jcr4S00037.220, Jcr4S00037.60, Jcr4S00038.140, Jcr4S00041.30, Jcr4S00042.30, Jcr4S00043.80, Jcr4S00046.100, Jcr4S00051.110, Jcr4S00052.140,
Jcr4S00053.140, Jcr4S00053.240, Jcr4S00055.30, Jcr4S00059.180, Jcr4S00062.120, Jcr4S00063.200, Jcr4S00063.50, Jcr4S00064.110, Jcr4S00067.210, Jcr4S00068.40, Jcr4S00071.150, Jcr4S00080.40, Jcr4S00091.20, Jcr4S00096.240, Jcr4S00096.50, Jcr4S00098.130, Jcr4S00098.90, Jcr4S00100.190, Jcr4S00101.10, Jcr4S00106.130, Jcr4S00109.30, Jcr4S00109.40, Jcr4S00111.130, Jcr4S00112.170, Jcr4S00117.30,
Jcr4S00118.110, Jcr4S00118.60, Jcr4S00121.100, Jcr4S00121.20, Jcr4S00123.30, Jcr4S00126.150, Jcr4S00126.160, Jcr4S00128.120, Jcr4S00129.60, Jcr4S00132.130, Jcr4S00137.120, Jcr4S00137.40, Jcr4S00139.60, Jcr4S00140.30, Jcr4S00146.50, Jcr4S00149.30, Jcr4S00150.20, Jcr4S00152.30, Jcr4S00153.90, Jcr4S00155.40, Jcr4S00156.90, Jcr4S00158.210, Jcr4S00160.30, Jcr4S00168.140, Jcr4S00168.80,
Jcr4S00171.110, Jcr4S00172.30, Jcr4S00172.60, Jcr4S00174.30, Jcr4S00182.100, Jcr4S00185.50, Jcr4S00187.40, Jcr4S00188.40, Jcr4S00193.10, Jcr4S00194.40, Jcr4S00200.50, Jcr4S00202.60, Jcr4S00205.100, Jcr4S00208.140, Jcr4S00210.30, Jcr4S00213.100, Jcr4S00213.40, Jcr4S00215.90, Jcr4S00216.10, Jcr4S00219.40, Jcr4S00226.150, Jcr4S00227.130, Jcr4S00228.80, Jcr4S00230.30, Jcr4S00238.110,
Jcr4S00238.120, Jcr4S00240.150, Jcr4S00240.280, Jcr4S00241.50, Jcr4S00250.50, Jcr4S00256.50, Jcr4S00260.80, Jcr4S00260.90, Jcr4S00261.40, Jcr4S00262.80, Jcr4S00263.30, Jcr4S00266.110, Jcr4S00271.30, Jcr4S00273.130, Jcr4S00279.20, Jcr4S00282.100, Jcr4S00282.130, Jcr4S00283.50, Jcr4S00283.60, Jcr4S00284.110, Jcr4S00290.40, Jcr4S00294.80, Jcr4S00294.90, Jcr4S00295.170, Jcr4S00295.50,
Jcr4S00304.80, Jcr4S00313.50, Jcr4S00320.140, Jcr4S00323.120, Jcr4S00323.20, Jcr4S00326.70, Jcr4S00333.30, Jcr4S00336.10, Jcr4S00344.30, Jcr4S00349.60, Jcr4S00352.60, Jcr4S00353.40, Jcr4S00353.50, Jcr4S00356.150, Jcr4S00360.100, Jcr4S00360.20, Jcr4S00360.30, Jcr4S00361.110, Jcr4S00363.140, Jcr4S00373.10, Jcr4S00377.50, Jcr4S00378.60, Jcr4S00379.40, Jcr4S00381.70, Jcr4S00385.20,
Jcr4S00388.40, Jcr4S00397.40, Jcr4S00398.40, Jcr4S00406.10, Jcr4S00408.70, Jcr4S00415.60, Jcr4S00418.80, Jcr4S00419.30, Jcr4S00425.50, Jcr4S00428.20, Jcr4S00428.50, Jcr4S00431.20, Jcr4S00432.60, Jcr4S00433.100, Jcr4S00433.50, Jcr4S00435.100, Jcr4S00436.40, Jcr4S00439.10, Jcr4S00441.50, Jcr4S00446.20, Jcr4S00452.50, Jcr4S00453.30, Jcr4S00458.150, Jcr4S00463.60, Jcr4S00468.60,
Jcr4S00470.40, Jcr4S00472.70, Jcr4S00480.50, Jcr4S00481.50, Jcr4S00482.20, Jcr4S00484.10, Jcr4S00484.90, Jcr4S00487.20, Jcr4S00488.40, Jcr4S00491.100, Jcr4S00492.30, Jcr4S00495.80, Jcr4S00496.60, Jcr4S00496.90, Jcr4S00501.70, Jcr4S00501.80, Jcr4S00516.40, Jcr4S00534.100, Jcr4S00543.150, Jcr4S00543.160, Jcr4S00544.40, Jcr4S00566.20, Jcr4S00570.110, Jcr4S00574.40, Jcr4S00576.100,
Jcr4S00577.80, Jcr4S00578.30, Jcr4S00582.120, Jcr4S00582.130, Jcr4S00584.100, Jcr4S00587.110, Jcr4S00587.130, Jcr4S00589.20, Jcr4S00589.30, Jcr4S00591.120, Jcr4S00591.60, Jcr4S00591.90, Jcr4S00593.150, Jcr4S00609.70, Jcr4S00609.80, Jcr4S00610.160, Jcr4S00614.30, Jcr4S00615.100, Jcr4S00616.110, Jcr4S00617.50, Jcr4S00624.30, Jcr4S00629.120, Jcr4S00631.30, Jcr4S00632.40, Jcr4S00637.70,
Jcr4S00642.40, Jcr4S00646.10, Jcr4S00649.30, Jcr4S00651.50, Jcr4S00653.10, Jcr4S00655.30, Jcr4S00662.20, Jcr4S00664.110, Jcr4S00664.130, Jcr4S00669.10, Jcr4S00671.20, Jcr4S00672.80, Jcr4S00674.120, Jcr4S00674.90, Jcr4S00677.50, Jcr4S00679.140, Jcr4S00680.140, Jcr4S00681.40, Jcr4S00681.50, Jcr4S00684.20, Jcr4S00688.110, Jcr4S00688.120, Jcr4S00688.90, Jcr4S00690.10, Jcr4S00690.40,
Jcr4S00691.20, Jcr4S00700.20, Jcr4S00702.40, Jcr4S00703.30, Jcr4S00704.70, Jcr4S00712.20, Jcr4S00725.50, Jcr4S00728.10, Jcr4S00736.40, Jcr4S00736.50, Jcr4S00737.80, Jcr4S00739.80, Jcr4S00745.90, Jcr4S00750.60, Jcr4S00752.130, Jcr4S00752.20, Jcr4S00758.20, Jcr4S00758.50, Jcr4S00762.10, Jcr4S00763.20, Jcr4S00763.30, Jcr4S00768.40, Jcr4S00769.130, Jcr4S00769.50, Jcr4S00769.60,
Jcr4S00772.30, Jcr4S00782.30, Jcr4S00784.30, Jcr4S00785.130, Jcr4S00786.40, Jcr4S00788.30, Jcr4S00799.30, Jcr4S00800.30, Jcr4S00803.20, Jcr4S00807.20, Jcr4S00813.10, Jcr4S00816.110, Jcr4S00821.10, Jcr4S00841.60, Jcr4S00842.40, Jcr4S00845.30, Jcr4S00846.60, Jcr4S00853.20, Jcr4S00858.60, Jcr4S00865.10, Jcr4S00871.10, Jcr4S00874.50, Jcr4S00880.100, Jcr4S00884.10, Jcr4S00887.20,
Jcr4S00889.10, Jcr4S00889.20, Jcr4S00889.60, Jcr4S00904.20, Jcr4S00906.40, Jcr4S00907.50, Jcr4S00911.10, Jcr4S00916.10, Jcr4S00922.10, Jcr4S00922.110, Jcr4S00924.90, Jcr4S00926.10, Jcr4S00934.50, Jcr4S00937.70, Jcr4S00945.40, Jcr4S00952.10, Jcr4S00953.60, Jcr4S00960.10, Jcr4S00964.10, Jcr4S00967.10, Jcr4S00968.20, Jcr4S00971.40, Jcr4S00982.30, Jcr4S00998.30, Jcr4S01003.70,
Jcr4S01004.50, Jcr4S01005.30, Jcr4S01008.40, Jcr4S01008.50, Jcr4S01015.60, Jcr4S01018.110, Jcr4S01019.20, Jcr4S01019.40, Jcr4S01019.60, Jcr4S01029.50, Jcr4S01043.20, Jcr4S01051.40, Jcr4S01051.50, Jcr4S01051.60, Jcr4S01059.70, Jcr4S01060.60, Jcr4S01070.120, Jcr4S01071.20, Jcr4S01076.40, Jcr4S01086.80, Jcr4S01087.30, Jcr4S01092.50, Jcr4S01098.10, Jcr4S01103.60, Jcr4S01104.70,
Jcr4S01105.40, Jcr4S01110.40, Jcr4S01122.80, Jcr4S01124.30, Jcr4S01129.10, Jcr4S01129.50, Jcr4S01134.30, Jcr4S01135.30, Jcr4S01137.40, Jcr4S01138.20, Jcr4S01153.40, Jcr4S01158.70, Jcr4S01162.90, Jcr4S01174.60, Jcr4S01176.70, Jcr4S01177.10, Jcr4S01183.30, Jcr4S01186.120, Jcr4S01193.30, Jcr4S01193.40, Jcr4S01202.10, Jcr4S01203.90, Jcr4S01207.10, Jcr4S01208.10, Jcr4S01217.80,
Jcr4S01229.50, Jcr4S01232.60, Jcr4S01233.70, Jcr4S01235.30, Jcr4S01250.30, Jcr4S01256.30, Jcr4S01256.50, Jcr4S01258.40, Jcr4S01276.10, Jcr4S01285.40, Jcr4S01291.10, Jcr4S01292.30, Jcr4S01295.50, Jcr4S01302.100, Jcr4S01304.30, Jcr4S01306.10, Jcr4S01313.20, Jcr4S01314.30, Jcr4S01319.40, Jcr4S01320.60, Jcr4S01322.50, Jcr4S01322.60, Jcr4S01331.40, Jcr4S01331.50, Jcr4S01338.70,
Jcr4S01352.70, Jcr4S01352.90, Jcr4S01367.40, Jcr4S01375.20, Jcr4S01379.50, Jcr4S01383.10, Jcr4S01384.10, Jcr4S01391.10, Jcr4S01391.20, Jcr4S01398.50, Jcr4S01403.30, Jcr4S01404.10, Jcr4S01405.50, Jcr4S01416.40, Jcr4S01416.70, Jcr4S01422.10, Jcr4S01423.10, Jcr4S01425.10, Jcr4S01429.40, Jcr4S01431.30, Jcr4S01431.40, Jcr4S01431.90, Jcr4S01443.30, Jcr4S01458.20, Jcr4S01461.20,
Jcr4S01463.10, Jcr4S01465.10, Jcr4S01468.10, Jcr4S01472.10, Jcr4S01472.40, Jcr4S01475.50, Jcr4S01482.40, Jcr4S01483.10, Jcr4S01523.100, Jcr4S01524.50, Jcr4S01525.20, Jcr4S01528.20, Jcr4S01533.10, Jcr4S01534.10, Jcr4S01534.50, Jcr4S01536.20, Jcr4S01537.10, Jcr4S01547.20, Jcr4S01547.40, Jcr4S01547.50, Jcr4S01554.20, Jcr4S01555.10, Jcr4S01556.70, Jcr4S01559.20, Jcr4S01562.10,
Jcr4S01569.140, Jcr4S01573.50, Jcr4S01588.20, Jcr4S01593.20, Jcr4S01594.10, Jcr4S01603.10, Jcr4S01609.40, Jcr4S01611.50, Jcr4S01614.100, Jcr4S01624.50, Jcr4S01625.30, Jcr4S01635.10, Jcr4S01643.20, Jcr4S01650.70, Jcr4S01653.40, Jcr4S01655.10, Jcr4S01669.10, Jcr4S01675.10, Jcr4S01692.10, Jcr4S01697.20, Jcr4S01707.10, Jcr4S01721.20, Jcr4S01734.30, Jcr4S01744.20, Jcr4S01756.60,
Jcr4S01763.60, Jcr4S01770.70, Jcr4S01776.20, Jcr4S01777.20, Jcr4S01781.100, Jcr4S01782.60, Jcr4S01782.70, Jcr4S01786.20, Jcr4S01788.40, Jcr4S01797.40, Jcr4S01800.40, Jcr4S01805.10, Jcr4S01818.70, Jcr4S01823.40, Jcr4S01829.50, Jcr4S01830.20, Jcr4S01841.40, Jcr4S01848.20, Jcr4S01862.100, Jcr4S01863.30, Jcr4S01864.30, Jcr4S01864.40, Jcr4S01866.110, Jcr4S01876.10, Jcr4S01880.20,
Jcr4S01880.90, Jcr4S01891.40, Jcr4S01892.50, Jcr4S01893.30, Jcr4S01894.30, Jcr4S01902.10, Jcr4S01904.80, Jcr4S01919.50, Jcr4S01932.20, Jcr4S01932.70, Jcr4S01936.50, Jcr4S01944.40, Jcr4S01944.90, Jcr4S01945.40, Jcr4S01946.10, Jcr4S01947.20, Jcr4S01954.40, Jcr4S01954.80, Jcr4S01962.100, Jcr4S01962.20, Jcr4S01962.50, Jcr4S01963.30, Jcr4S01969.10, Jcr4S01972.10, Jcr4S01974.80,
Jcr4S01983.10, Jcr4S01992.50, Jcr4S01993.10, Jcr4S02012.20, Jcr4S02015.50, Jcr4S02026.40, Jcr4S02031.10, Jcr4S02031.20, Jcr4S02051.10, Jcr4S02052.10, Jcr4S02053.40, Jcr4S02056.10, Jcr4S02068.30, Jcr4S02068.40, Jcr4S02068.50, Jcr4S02077.40, Jcr4S02081.60, Jcr4S02081.70, Jcr4S02089.40, Jcr4S02094.40, Jcr4S02104.40, Jcr4S02113.10, Jcr4S02118.10, Jcr4S02119.40, Jcr4S02131.40,
Jcr4S02135.10, Jcr4S02137.40, Jcr4S02141.20, Jcr4S02143.40, Jcr4S02146.10, Jcr4S02148.10, Jcr4S02162.20, Jcr4S02169.20, Jcr4S02184.10, Jcr4S02190.60, Jcr4S02219.30, Jcr4S02244.40, Jcr4S02248.40, Jcr4S02264.30, Jcr4S02266.20, Jcr4S02274.20, Jcr4S02282.50, Jcr4S02283.50, Jcr4S02290.40, Jcr4S02295.30, Jcr4S02300.60, Jcr4S02311.10, Jcr4S02317.40, Jcr4S02321.10, Jcr4S02357.40,
Jcr4S02357.60, Jcr4S02358.50, Jcr4S02363.20, Jcr4S02370.80, Jcr4S02396.10, Jcr4S02433.10, Jcr4S02445.10, Jcr4S02449.10, Jcr4S02457.40, Jcr4S02470.50, Jcr4S02478.50, Jcr4S02483.30, Jcr4S02497.90, Jcr4S02499.40, Jcr4S02505.50, Jcr4S02509.20, Jcr4S02528.20, Jcr4S02539.40, Jcr4S02545.20, Jcr4S02545.70, Jcr4S02546.20, Jcr4S02551.30, Jcr4S02560.20, Jcr4S02563.10, Jcr4S02569.10,
Jcr4S02569.30, Jcr4S02577.10, Jcr4S02589.10, Jcr4S02592.40, Jcr4S02621.50, Jcr4S02623.40, Jcr4S02650.60, Jcr4S02654.20, Jcr4S02682.20, Jcr4S02682.40, Jcr4S02696.30, Jcr4S02696.50, Jcr4S02707.20, Jcr4S02712.20, Jcr4S02717.10, Jcr4S02724.10, Jcr4S02726.90, Jcr4S02734.40, Jcr4S02746.10, Jcr4S02763.20, Jcr4S02765.10, Jcr4S02765.30, Jcr4S02768.20, Jcr4S02777.20, Jcr4S02786.20,
Jcr4S02796.10, Jcr4S02797.10, Jcr4S02799.40, Jcr4S02813.10, Jcr4S02813.20, Jcr4S02813.40, Jcr4S02821.20, Jcr4S02821.30, Jcr4S02826.10, Jcr4S02826.40, Jcr4S02828.40, Jcr4S02838.10, Jcr4S02838.30, Jcr4S02857.30, Jcr4S02862.100, Jcr4S02862.90, Jcr4S02869.40, Jcr4S02869.50, Jcr4S02877.30, Jcr4S02881.40, Jcr4S02918.10, Jcr4S02924.70, Jcr4S02928.10, Jcr4S02956.10, Jcr4S02965.10,
Jcr4S02971.30, Jcr4S02978.20, Jcr4S02985.90, Jcr4S02997.10, Jcr4S03016.20, Jcr4S03040.30, Jcr4S03043.50, Jcr4S03043.60, Jcr4S03043.70, Jcr4S03043.80, Jcr4S03047.20, Jcr4S03050.10, Jcr4S03051.20, Jcr4S03054.10, Jcr4S03060.40, Jcr4S03075.30, Jcr4S03133.10, Jcr4S03147.30, Jcr4S03149.70, Jcr4S03160.20, Jcr4S03164.30, Jcr4S03197.50, Jcr4S03200.30, Jcr4S03252.10, Jcr4S03252.20,
Jcr4S03255.20, Jcr4S03263.10, Jcr4S03270.10, Jcr4S03281.10, Jcr4S03305.20, Jcr4S03311.10, Jcr4S03321.10, Jcr4S03321.30, Jcr4S03321.40, Jcr4S03324.40, Jcr4S03325.40, Jcr4S03325.50, Jcr4S03344.30, Jcr4S03344.60, Jcr4S03347.30, Jcr4S03357.10, Jcr4S03361.20, Jcr4S03363.40, Jcr4S03385.10, Jcr4S03390.10, Jcr4S03396.40, Jcr4S03411.40, Jcr4S03422.30, Jcr4S03430.20, Jcr4S03433.20,
Jcr4S03443.10, Jcr4S03449.10, Jcr4S03454.20, Jcr4S03466.10, Jcr4S03478.20, Jcr4S03491.10, Jcr4S03513.10, Jcr4S03520.30, Jcr4S03523.10, Jcr4S03534.60, Jcr4S03535.10, Jcr4S03542.40, Jcr4S03567.10, Jcr4S03571.30, Jcr4S03576.60, Jcr4S03602.10, Jcr4S03605.60, Jcr4S03610.70, Jcr4S03621.10, Jcr4S03626.10, Jcr4S03659.30, Jcr4S03678.30, Jcr4S03707.20, Jcr4S03722.20, Jcr4S03723.30,
Jcr4S03755.10, Jcr4S03757.20, Jcr4S03757.30, Jcr4S03757.40, Jcr4S03758.20, Jcr4S03773.40, Jcr4S03776.20, Jcr4S03779.10, Jcr4S03779.60, Jcr4S03788.20, Jcr4S03795.40, Jcr4S03803.20, Jcr4S03816.30, Jcr4S03818.70, Jcr4S03823.60, Jcr4S03839.30, Jcr4S03841.30, Jcr4S03857.20, Jcr4S03864.30, Jcr4S03869.30, Jcr4S03870.50, Jcr4S03871.10, Jcr4S03874.30, Jcr4S03885.30, Jcr4S03885.80,
Jcr4S03886.10, Jcr4S03895.30, Jcr4S03948.20, Jcr4S03957.30, Jcr4S03958.10, Jcr4S03964.20, Jcr4S03983.10, Jcr4S03983.20, Jcr4S04002.10, Jcr4S04033.20, Jcr4S04035.10, Jcr4S04045.30, Jcr4S04050.40, Jcr4S04058.30, Jcr4S04060.20, Jcr4S04071.50, Jcr4S04072.20, Jcr4S04105.10, Jcr4S04125.20, Jcr4S04139.40, Jcr4S04148.10, Jcr4S04156.30, Jcr4S04163.20, Jcr4S04189.20, Jcr4S04197.30,
Jcr4S04208.20, Jcr4S04209.10, Jcr4S04209.20, Jcr4S04211.30, Jcr4S04215.10, Jcr4S04217.20, Jcr4S04222.10, Jcr4S04240.30, Jcr4S04241.10, Jcr4S04244.20, Jcr4S04244.30, Jcr4S04247.50, Jcr4S04250.30, Jcr4S04255.70, Jcr4S04257.20, Jcr4S04260.10, Jcr4S04264.20, Jcr4S04272.20, Jcr4S04285.70, Jcr4S04289.10, Jcr4S04296.20, Jcr4S04297.20, Jcr4S04312.10, Jcr4S04332.20, Jcr4S04338.40,
Jcr4S04342.30, Jcr4S04344.40, Jcr4S04351.20, Jcr4S04352.20, Jcr4S04357.30, Jcr4S04362.50, Jcr4S04369.10, Jcr4S04386.40, Jcr4S04386.50, Jcr4S04389.10, Jcr4S04389.60, Jcr4S04401.10, Jcr4S04408.50, Jcr4S04416.10, Jcr4S04434.30, Jcr4S04443.30, Jcr4S04448.10, Jcr4S04469.60, Jcr4S04473.10, Jcr4S04481.20, Jcr4S04488.10, Jcr4S04508.40, Jcr4S04533.10, Jcr4S04545.10, Jcr4S04547.10,
Jcr4S04571.40, Jcr4S04583.20, Jcr4S04584.10, Jcr4S04587.40, Jcr4S04620.10, Jcr4S04629.40, Jcr4S04638.10, Jcr4S04638.20, Jcr4S04643.10, Jcr4S04674.20, Jcr4S04682.20, Jcr4S04684.30, Jcr4S04706.40, Jcr4S04708.30, Jcr4S04710.10, Jcr4S04711.20, Jcr4S04717.10, Jcr4S04730.30, Jcr4S04739.60, Jcr4S04745.10, Jcr4S04754.30, Jcr4S04766.30, Jcr4S04767.20, Jcr4S04768.20, Jcr4S04779.20,
Jcr4S04788.20, Jcr4S04788.30, Jcr4S04796.20, Jcr4S04800.10, Jcr4S04805.10, Jcr4S04812.10, Jcr4S04827.20, Jcr4S04828.30, Jcr4S04848.50, Jcr4S04858.10, Jcr4S04883.20, Jcr4S04904.20, Jcr4S04913.10, Jcr4S04923.20, Jcr4S04936.50, Jcr4S04938.20, Jcr4S04949.10, Jcr4S04975.10, Jcr4S04975.20, Jcr4S04992.40, Jcr4S04994.20, Jcr4S05003.30, Jcr4S05012.20, Jcr4S05022.30, Jcr4S05044.10,
Jcr4S05046.20, Jcr4S05074.10, Jcr4S05078.40, Jcr4S05089.10, Jcr4S05095.10, Jcr4S05101.10, Jcr4S05118.10, Jcr4S05135.20, Jcr4S05147.10, Jcr4S05157.10, Jcr4S05167.30, Jcr4S05184.10, Jcr4S05185.20, Jcr4S05188.60, Jcr4S05190.10, Jcr4S05190.30, Jcr4S05212.10, Jcr4S05223.20, Jcr4S05241.30, Jcr4S05260.20, Jcr4S05283.50, Jcr4S05295.10, Jcr4S05303.10, Jcr4S05305.20, Jcr4S05310.40,
Jcr4S05316.10, Jcr4S05319.20, Jcr4S05348.10, Jcr4S05374.20, Jcr4S05379.40, Jcr4S05394.40, Jcr4S05411.40, Jcr4S05430.20, Jcr4S05431.20, Jcr4S05456.10, Jcr4S05471.40, Jcr4S05477.40, Jcr4S05490.20, Jcr4S05496.10, Jcr4S05507.30, Jcr4S05510.50, Jcr4S05512.10, Jcr4S05523.30, Jcr4S05526.20, Jcr4S05528.60, Jcr4S05528.70, Jcr4S05534.10, Jcr4S05541.20, Jcr4S05557.10, Jcr4S05561.20,
Jcr4S05563.20, Jcr4S05566.30, Jcr4S05576.10, Jcr4S05576.20, Jcr4S05579.30, Jcr4S05579.70, Jcr4S05583.10, Jcr4S05604.30, Jcr4S05614.10, Jcr4S05614.20, Jcr4S05622.20, Jcr4S05624.10, Jcr4S05624.20, Jcr4S05625.20, Jcr4S05631.10, Jcr4S05638.30, Jcr4S05641.40, Jcr4S05652.20, Jcr4S05660.30, Jcr4S05665.20, Jcr4S05674.20, Jcr4S05680.10, Jcr4S05685.10, Jcr4S05688.20, Jcr4S05693.50,
Jcr4S05708.10, Jcr4S05709.10, Jcr4S05722.10, Jcr4S05729.10, Jcr4S05744.10, Jcr4S05745.20, Jcr4S05759.30, Jcr4S05761.40, Jcr4S05767.10, Jcr4S05797.20, Jcr4S05805.10, Jcr4S05805.20, Jcr4S05822.30, Jcr4S05823.10, Jcr4S05828.10, Jcr4S05852.10, Jcr4S05861.20, Jcr4S05907.20, Jcr4S05909.20, Jcr4S05984.10, Jcr4S05989.20, Jcr4S05993.10, Jcr4S06021.30, Jcr4S06034.20, Jcr4S06037.10,
Jcr4S06084.20, Jcr4S06084.40, Jcr4S06095.20, Jcr4S06114.30, Jcr4S06117.30, Jcr4S06122.50, Jcr4S06140.20, Jcr4S06142.10, Jcr4S06145.20, Jcr4S06146.50, Jcr4S06148.30, Jcr4S06151.10, Jcr4S06180.40, Jcr4S06182.10, Jcr4S06197.40, Jcr4S06209.40, Jcr4S06213.20, Jcr4S06233.10, Jcr4S06234.30, Jcr4S06252.10, Jcr4S06256.10, Jcr4S06257.10, Jcr4S06258.10, Jcr4S06258.30, Jcr4S06263.20,
Jcr4S06281.10, Jcr4S06301.20, Jcr4S06307.20, Jcr4S06308.80, Jcr4S06311.60, Jcr4S06327.10, Jcr4S06334.10, Jcr4S06342.20, Jcr4S06343.20, Jcr4S06351.20, Jcr4S06360.20, Jcr4S06360.30, Jcr4S06366.20, Jcr4S06370.30, Jcr4S06385.10, Jcr4S06393.60, Jcr4S06407.10, Jcr4S06420.20, Jcr4S06422.10, Jcr4S06432.40, Jcr4S06438.10, Jcr4S06457.20, Jcr4S06459.30, Jcr4S06464.10, Jcr4S06467.10,
Jcr4S06473.20, Jcr4S06501.20, Jcr4S06505.10, Jcr4S06529.20, Jcr4S06572.10, Jcr4S06576.20, Jcr4S06604.20, Jcr4S06632.40, Jcr4S06649.10, Jcr4S06657.10, Jcr4S06661.30, Jcr4S06661.50, Jcr4S06664.40, Jcr4S06666.10, Jcr4S06687.50, Jcr4S06689.10, Jcr4S06692.30, Jcr4S06720.20, Jcr4S06723.20, Jcr4S06739.10, Jcr4S06749.10, Jcr4S06756.20, Jcr4S06783.20, Jcr4S06790.20, Jcr4S06790.50,
Jcr4S06795.10, Jcr4S06803.10, Jcr4S06803.20, Jcr4S06804.10, Jcr4S06821.20, Jcr4S06827.30, Jcr4S06845.30, Jcr4S06852.20, Jcr4S06857.10, Jcr4S06884.10, Jcr4S06907.10, Jcr4S06923.10, Jcr4S06931.10, Jcr4S06933.10, Jcr4S06934.30, Jcr4S06936.40, Jcr4S06943.60, Jcr4S06948.10, Jcr4S06949.10, Jcr4S06974.10, Jcr4S06976.10, Jcr4S06979.30, Jcr4S06987.30, Jcr4S07017.10, Jcr4S07033.10,
Jcr4S07034.30, Jcr4S07035.40, Jcr4S07059.10, Jcr4S07060.30, Jcr4S07063.20, Jcr4S07069.20, Jcr4S07071.10, Jcr4S07071.30, Jcr4S07071.50, Jcr4S07076.20, Jcr4S07078.10, Jcr4S07108.10, Jcr4S07110.10, Jcr4S07134.20, Jcr4S07163.20, Jcr4S07176.10, Jcr4S07176.40, Jcr4S07177.30, Jcr4S07188.30, Jcr4S07189.20, Jcr4S07190.40, Jcr4S07192.20, Jcr4S07198.20, Jcr4S07214.40, Jcr4S07216.40,
Jcr4S07220.10, Jcr4S07221.30, Jcr4S07223.20, Jcr4S07226.30, Jcr4S07239.10, Jcr4S07239.30, Jcr4S07267.70, Jcr4S07273.20, Jcr4S07274.20, Jcr4S07278.30, Jcr4S07279.10, Jcr4S07279.20, Jcr4S07282.20, Jcr4S07314.10, Jcr4S07321.20, Jcr4S07360.40, Jcr4S07366.10, Jcr4S07432.20, Jcr4S07450.10, Jcr4S07462.10, Jcr4S07484.10, Jcr4S07488.10, Jcr4S07493.20, Jcr4S07518.20, Jcr4S07536.10,
Jcr4S07558.10, Jcr4S07562.30, Jcr4S07610.10, Jcr4S07616.30, Jcr4S07620.10, Jcr4S07633.10, Jcr4S07648.10, Jcr4S07655.20, Jcr4S07694.20, Jcr4S07716.10, Jcr4S07718.20, Jcr4S07719.50, Jcr4S07729.20, Jcr4S07731.30, Jcr4S07751.10, Jcr4S07769.10, Jcr4S07778.10, Jcr4S07780.10, Jcr4S07807.10, Jcr4S07827.10, Jcr4S07831.10, Jcr4S07864.20, Jcr4S07865.20, Jcr4S07876.10, Jcr4S07877.10,
Jcr4S07883.30, Jcr4S07886.30, Jcr4S07892.10, Jcr4S07915.30, Jcr4S07937.10, Jcr4S07957.10, Jcr4S07965.30, Jcr4S07968.30, Jcr4S07974.30, Jcr4S07974.40, Jcr4S07990.30, Jcr4S07994.10, Jcr4S07996.20, Jcr4S07997.20, Jcr4S08003.10, Jcr4S08006.10, Jcr4S08009.30, Jcr4S08024.20, Jcr4S08027.30, Jcr4S08030.20, Jcr4S08039.20, Jcr4S08052.20, Jcr4S08055.20, Jcr4S08055.30, Jcr4S08078.20,
Jcr4S08079.10, Jcr4S08083.40, Jcr4S08084.10, Jcr4S08087.20, Jcr4S08090.20, Jcr4S08093.10, Jcr4S08099.20, Jcr4S08126.10, Jcr4S08135.10, Jcr4S08140.20, Jcr4S08141.10, Jcr4S08148.10, Jcr4S08152.10, Jcr4S08152.20, Jcr4S08166.10, Jcr4S08180.20, Jcr4S08183.50, Jcr4S08196.40, Jcr4S08207.30, Jcr4S08207.40, Jcr4S08210.20, Jcr4S08211.10, Jcr4S08218.30, Jcr4S08220.60, Jcr4S08247.10,
Jcr4S08249.10, Jcr4S08264.10, Jcr4S08303.10, Jcr4S08308.10, Jcr4S08311.10, Jcr4S08317.10, Jcr4S08321.10, Jcr4S08325.40, Jcr4S08326.40, Jcr4S08329.30, Jcr4S08335.20, Jcr4S08348.10, Jcr4S08348.20, Jcr4S08356.20, Jcr4S08364.10, Jcr4S08365.30, Jcr4S08365.40, Jcr4S08376.10, Jcr4S08377.30, Jcr4S08437.10, Jcr4S08451.10, Jcr4S08452.10, Jcr4S08533.20, Jcr4S08535.30, Jcr4S08554.30
